Methionine biosynthesis in Commensalibacter melissae AMU001

Genome GCF_003691365.1 (Alphaproteobacteria); 8 of 10 orthologous groups present.

- ThrA, Homoserine dehydrogenase (COG0460; EC 1.1.1.3): D9V35_RS00920 (WP_122122922.1, 440 aa)
- MetC, Cystathionine gamma-synthase (COG0626; EC 2.5.1.48): D9V35_RS00090 (WP_122122818.1, 405 aa), D9V35_RS04755 (WP_122123587.1, 407 aa)
- MET2, Homoserine O-acetyltransferase (COG2021; EC 2.3.1.31): D9V35_RS00115 (WP_122122822.1, 395 aa)
- MET17, O-acetylhomoserine sulfhydrylase (COG2873; EC 2.5.1.49): D9V35_RS02180 (WP_122123137.1, 426 aa)
- MetE, Methionine synthase II (cobalamin-independent) (COG0620; EC 2.1.1.14): D9V35_RS01865 (WP_122123071.1, 765 aa)
- MetH1, Methionine synthase I (cobalamin-dependent), methyltransferase domain (COG0646; EC 2.1.1.13): D9V35_RS02660 (WP_122123261.1, 1165 aa)
- MetH2, Methionine synthase I, cobalamin-binding domain (COG1410; EC 2.1.1.13): D9V35_RS02660 (WP_122123261.1, 1165 aa)
- MetK, S-adenosylmethionine synthetase (COG0192; EC 2.5.1.6): D9V35_RS08995 (WP_122124199.1, 395 aa)
Not found in this genome: MetA (COG1897), MetK2 (COG1812)
